A KEGG organism pathway
Organism: Rouxiella chamberiensis (Prokaryotes > Bacteria > Enterobacteria > Rouxiella)
Derived from the reference map by orthology, which does not show that the pathway is active here.

Reaction sequence 1 (genes listed for only part of it)
1) Phosphatidate => CDP-diacylglycerol. Reaction R01799. No gene is listed for this step.
2) CDP-diacylglycerol => Phosphatidylserine. CDP-diacylglycerol + L-Serine <=> CMP + Phosphatidylserine (R01800, EC 2.7.8.8). Catalysed by CDP-diacylglycerol---serine O-phosphatidyltransferase: pssA (O1V66_13710).
3) Phosphatidylserine => Phosphatidylethanolamine. Phosphatidylserine <=> Phosphatidylethanolamine + CO2 (R02055, EC 4.1.1.65). Catalysed by phosphatidylserine decarboxylase: asd (O1V66_19315).

Further reactions
* 1,2-Diacyl-sn-glycerol => Phosphatidate. ATP + 1,2-Diacyl-sn-glycerol <=> ADP + Phosphatidate (R02240, EC 2.7.1.107). Catalysed by diacylglycerol kinase (ATP): O1V66_15665.
* sn-Glycerol 3-phosphate <=> Glycerone phosphate. sn-Glycerol 3-phosphate + NAD+ <=> Glycerone phosphate + NADH + H+ (R00842, EC 1.1.1.94). Catalysed by glycerol-3-phosphate dehydrogenase (NAD(P)+): gpsA (O1V66_16745).
* 1-Acyl-sn-glycerol 3-phosphate => Phosphatidate. Phosphatidate + CoA <=> 1-Acyl-sn-glycerol 3-phosphate + Acyl-CoA (R02241, EC 2.3.1.51). Catalysed by 1-acyl-sn-glycerol-3-phosphate acyltransferase: O1V66_20325.
* sn-Glycerol 3-phosphate <=> Glycerone phosphate. sn-Glycerol 3-phosphate + NADP+ <=> Glycerone phosphate + NADPH + H+ (R00844, EC 1.1.1.94). Catalysed by glycerol-3-phosphate dehydrogenase (NAD(P)+): gpsA.
* sn-Glycerol 3-phosphate <=> Glycerone phosphate. sn-Glycerol 3-phosphate + FAD <=> Glycerone phosphate + FADH2 (R00848, EC 1.1.5.3). Catalysed by glycerol-3-phosphate dehydrogenase: O1V66_03850.
* sn-Glycerol 3-phosphate => 1-Acyl-sn-glycerol 3-phosphate. sn-Glycerol 3-phosphate + Acyl-CoA <=> 1-Acyl-sn-glycerol 3-phosphate + CoA (R00851, EC 2.3.1.15). Catalysed by glycerol-3-phosphate O-acyltransferase: plsB (O1V66_15670).
* sn-Glycerol 3-phosphate => 1-Acyl-sn-glycerol 3-phosphate. Acyl phosphate + sn-Glycerol 3-phosphate <=> 1-Acyl-sn-glycerol 3-phosphate + Orthophosphate (R12241, EC 2.3.1.275). Catalysed by acyl phosphate:glycerol-3-phosphate acyltransferase: plsY (O1V66_20215).
* Ethanolamine <=> Acetaldehyde. Ethanolamine <=> Acetaldehyde + Ammonia (R00749, EC 4.3.1.7). Catalysed by ethanolamine ammonia-lyase large subunit: O1V66_01245.
* 2-Acyl-sn-glycero-3-phosphoethanolamine => Phosphatidylethanolamine. Acyl-[acyl-carrier protein] + 2-Acyl-sn-glycero-3-phosphoethanolamine <=> Acyl-carrier protein + Phosphatidylethanolamine (R04864, EC 2.3.1.40). Catalysed by acyl-[acyl-carrier-protein]-phospholipid O-acyltransferase / long-chain-fatty-acid--[acyl-carrier-protein] ligase: aas (O1V66_21320).
* CDP-diacylglycerol => Phosphatidate. CDP-diacylglycerol + H2O <=> CMP + Phosphatidate (R01797, EC 3.6.1.26). Catalysed by CDP-diacylglycerol pyrophosphatase: O1V66_18105.
* CDP-diacylglycerol => Phosphatidylglycerophosphate. CDP-diacylglycerol + sn-Glycerol 3-phosphate <=> CMP + Phosphatidylglycerophosphate (R01801, EC 2.7.8.5). Catalysed by CDP-diacylglycerol---glycerol-3-phosphate 3-phosphatidyltransferase: pgsA (O1V66_10800).
* Phosphatidylglycerophosphate => Phosphatidylglycerol. Phosphatidylglycerophosphate + H2O <=> Phosphatidylglycerol + Orthophosphate (R02029, EC 3.1.3.27). Catalysed by phosphatidylglycerophosphatase A: pgpA (O1V66_13065); phosphatidylglycerophosphatase B: pgpB (O1V66_09225); phosphatidylglycerophosphatase C: yfhb (O1V66_13315).
* Phosphatidylglycerol => Cardiolipin. 2 Phosphatidylglycerol <=> Cardiolipin + Glycerol (R07390, EC 2.7.8.-). Catalysed by cardiolipin synthase A/B: cls (O1V66_09390).

Other genes on the map
* pldB (O1V66_16225): lysophospholipase L2 [K01048; EC 3.1.1.5]

This pathway is Glycerophospholipid metabolism - Rouxiella chamberiensis.
KEGG pathway rcb00564
Class: Metabolism > Lipid metabolism
